# Phosphonate and phosphinate metabolism - Sutterella megalosphaeroides
KEGG pathway sutt00440
Organism: Sutterella megalosphaeroides (Prokaryotes > Bacteria > Betaproteobacteria > Sutterella)
Genes are placed on KEGG's reference pathway by orthology. The organism may not use every step.
Only part of this genome's gene assignments is listed here.
Class: Metabolism > Metabolism of other amino acids

Reactions:
  Phosphonoacetaldehyde => Acetaldehyde. Phosphonoacetaldehyde + H2O <=> Acetaldehyde + Orthophosphate (R00747, EC 3.11.1.1). Catalysed by phosphonoacetaldehyde hydrolase: phnX (SUTMEG_18320).
  2-Aminoethylphosphonate => Phosphonoacetaldehyde. 2-Aminoethylphosphonate + Pyruvate <=> Phosphonoacetaldehyde + L-Alanine (R04152, EC 2.6.1.37). Catalysed by 2-aminoethylphosphonate-pyruvate transaminase: phnW (SUTMEG_18310).
